EMBL GEMs Pelagibaca abyssi JLT2014: Membrane Lipid Metabolism
Organism: Pelagibaca abyssi JLT2014
56 reactions and 38 genes.
The model file names no subsystems; reactions are grouped by the subsystem or pathway that their identifiers have in BiGG, VMH, KEGG or MetaCyc, so a group may be only a fragment of its pathway.

- Butanoyl-CoA + FAD <=> Crotonoyl-CoA + FADH2 in the cytosol. Acyl-CoA dehydrogenase (butanoyl-CoA) (EC 1.3.99.3), encoded by WP_076694243.1 or WP_076695476.1 or WP_076697978.1 or WP_076703246.1.
- (S)-3-Hydroxybutanoyl-CoA <=> Crotonoyl-CoA + H2O in the cytosol. 3-hydroxyacyl-CoA dehydratase (3-hydroxybutanoyl-CoA) (EC 4.2.1.55), encoded by WP_076694230.1 or WP_076697293.1 or WP_076697981.1 or WP_076699234.1 or WP_076703165.1 or WP_076706235.1 or WP_076706272.1.
- FAD + Hexanoyl-CoA (n-C6:0CoA) <=> FADH2 + Trans-Hex-2-enoyl-CoA in the cytosol. Acyl-CoA dehydrogenase (hexanoyl-CoA) (EC 1.3.99.3), encoded by WP_076694243.1 or WP_076695476.1 or WP_076697978.1 or WP_076703246.1.
- (S)-3-Hydroxyhexanoyl-CoA <=> H2O + Trans-Hex-2-enoyl-CoA in the cytosol. 3-hydroxyacyl-CoA dehydratase (3-hydroxyhexanoyl-CoA) (EC 4.2.1.74), encoded by WP_076697981.1 or WP_076699234.1 or WP_076703165.1 or WP_076706235.1 or WP_076706272.1.
- FAD + Octanoyl-CoA (n-C8:0CoA) <=> FADH2 + Trans-Oct-2-enoyl-CoA in the cytosol. Acyl-CoA dehydrogenase (octanoyl-CoA) (EC 1.3.99.3), encoded by WP_076694243.1 or WP_076697978.1 or WP_076703246.1.
- (S)-3-Hydroxyoctanoyl-CoA <=> H2O + Trans-Oct-2-enoyl-CoA in the cytosol. 3-hydroxyacyl-CoA dehydratase (3-hydroxyoctanoyl-CoA) (EC 4.2.1.74), encoded by WP_076697981.1 or WP_076699234.1 or WP_076703165.1 or WP_076706235.1 or WP_076706272.1.
- Dodecanoyl-CoA (n-C12:0CoA) + FAD => Trans-Dodec-2-enoyl-CoA + FADH2 in the cytosol. Acyl-CoA dehydrogenase (dodecanoyl-CoA) (EC 1.3.99.3), encoded by WP_076694243.1 or WP_076697978.1 or WP_076703246.1.
- (S)-3-Hydroxydodecanoyl-CoA <=> Trans-Dodec-2-enoyl-CoA + H2O in the cytosol. 3-hydroxyacyl-CoA dehydratase (3-hydroxydodecanoyl-CoA) (EC 4.2.1.74), encoded by WP_076697981.1 or WP_076699234.1 or WP_076703165.1 or WP_076706235.1 or WP_076706272.1.
- FAD + Tetradecanoyl-CoA (n-C14:0CoA) <=> FADH2 + Trans-Tetradec-2-enoyl-CoA in the cytosol. Acyl-CoA dehydrogenase (tetradecanoyl-CoA) (EC 1.3.99.3), encoded by WP_076694243.1 or WP_076697978.1 or WP_076703246.1.
- Tetradecenoyl-CoA (n-C14:1CoA) <=> Trans-Tetradec-2-enoyl-CoA in the cytosol. 3-cis-2-trans-enoyl-CoA isomerase (EC 5.3.3.8), encoded by WP_076703165.1 or WP_076703996.1 or WP_076706235.1 or WP_076706272.1.
- (S)-3-Hydroxytetradecanoyl-CoA <=> H2O + Trans-Tetradec-2-enoyl-CoA in the cytosol. 3-hydroxyacyl-CoA dehydratase (3-hydroxytetradecanoyl-CoA) (EC 4.2.1.74), encoded by WP_076697981.1 or WP_076699234.1 or WP_076703165.1 or WP_076706235.1 or WP_076706272.1.
- FAD + Stearoyl-CoA (n-C18:0CoA) <=> FADH2 + Trans-Octadec-2-enoyl-CoA in the cytosol. Acyl-CoA dehydrogenase (octadecanoyl-CoA), encoded by WP_076694243.1 or WP_076697978.1 or WP_076703246.1.
- Octadecenoyl-CoA (n-C18:1CoA) <=> Trans-Octadec-2-enoyl-CoA in the cytosol. 3-cis-2-trans-enoyl-CoA isomerase (EC 5.3.3.8), encoded by WP_076703165.1 or WP_076703996.1 or WP_076706235.1 or WP_076706272.1.
- (S)-3-Hydroxyoctadecanoyl-CoA <=> H2O + Trans-Octadec-2-enoyl-CoA in the cytosol. 3-hydroxyacyl-CoA dehydratase (3-hydroxyoctadecanoyl-CoA) (EC 4.2.1.134), encoded by WP_076703165.1 or WP_076706235.1 or WP_076706272.1.
- Hexadecenoyl-CoA (n-C16:1CoA) <=> Trans-Hexadec-2-enoyl-CoA in the cytosol. 3-cis-2-trans-enoyl-CoA isomerase (EC 5.3.3.8), encoded by WP_076703165.1 or WP_076703996.1 or WP_076706235.1 or WP_076706272.1.
- FAD + Palmitoyl-CoA (n-C16:0CoA) <=> FADH2 + Trans-Hexadec-2-enoyl-CoA in the cytosol. Acyl-CoA dehydrogenase (hexadecanoyl-CoA) (EC 1.3.99.3), encoded by WP_076694243.1 or WP_076697978.1 or WP_076703246.1.
- (S)-3-Hydroxyhexadecanoyl-CoA <=> H2O + Trans-Hexadec-2-enoyl-CoA in the cytosol. 3-hydroxyacyl-CoA dehydratase (3-hydroxyhexadecanoyl-CoA) (EC 4.2.1.74), encoded by WP_076697981.1 or WP_076699234.1 or WP_076703165.1 or WP_076706235.1 or WP_076706272.1.
- 2 Acetyl-CoA <=> Acetoacetyl-CoA + CoA in the cytosol. Acetyl-CoA C-acetyltransferase (EC 2.3.1.9), encoded by WP_076694703.1 or WP_076695047.1 or WP_076700236.1 or WP_076703240.1 or WP_076705842.1 or WP_076706270.1 or WP_076706273.1 or WP_083716735.1.
- Acetoacetyl-CoA + H+ + NADH <=> (S)-3-Hydroxybutanoyl-CoA + NAD+ in the cytosol. 3-hydroxyacyl-CoA dehydrogenase (acetoacetyl-CoA) (EC 1.1.1.35), encoded by WP_076694606.1 or WP_076697981.1 or WP_076701390.1.
- (S)-3-Hydroxybutanoyl-CoA + NAD+ => Acetoacetyl-CoA + H+ + NADH in the cytosol. 3-hydroxyacyl-CoA dehydrogenase (acetoacetyl-CoA) (EC 1.1.1.35), encoded by WP_076694230.1 or WP_076695051.1 or WP_076703996.1.
- Acetoacetyl-CoA + CoA => 2 Acetyl-CoA in the cytosol. 3-ketoacyl-CoA thiolase (EC 2.3.1.9), encoded by WP_076695047.1 or WP_076696202.1.
- Acetyl-CoA + Butanoyl-CoA <=> 3-Oxohexanoyl-CoA + CoA in the cytosol. Acetyl-CoA C-acyltransferase (butanoyl-CoA) (r) (EC 2.3.1.9), encoded by WP_076694703.1 or WP_076695047.1 or WP_076700236.1 or WP_076703240.1 or WP_083716735.1.
- 3-Oxohexanoyl-CoA + H+ + NADH <=> (S)-3-Hydroxyhexanoyl-CoA + NAD+ in the cytosol. 3-hydroxyacyl-CoA dehydrogenase (3-oxohexanoyl-CoA) (EC 1.1.1.35), encoded by WP_076694606.1 or WP_076697981.1 or WP_076701390.1.
- (S)-3-Hydroxyhexanoyl-CoA + NAD+ => 3-Oxohexanoyl-CoA + H+ + NADH in the cytosol. 3-hydroxyacyl-CoA dehydrogenase (3-oxohexanoyl-CoA) (EC 1.1.1.35), encoded by WP_076695051.1 or WP_076703996.1.
- Acetyl-CoA + Hexanoyl-CoA (n-C6:0CoA) <=> 3-Oxooctanoyl-CoA + CoA in the cytosol. Acetyl-CoA C-acyltransferase (hexanoyl-CoA) (r) (EC 2.3.1.9), encoded by WP_076694703.1 or WP_076695047.1 or WP_076703240.1 or WP_083716735.1.
- 3-Oxooctanoyl-CoA + H+ + NADH <=> (S)-3-Hydroxyoctanoyl-CoA + NAD+ in the cytosol. 3-hydroxyacyl-CoA dehydrogenase (3-oxooctanoyl-CoA) (EC 1.1.1.35), encoded by WP_076694606.1 or WP_076697981.1 or WP_076701390.1.
- (S)-3-Hydroxyoctanoyl-CoA + NAD+ => 3-Oxooctanoyl-CoA + H+ + NADH in the cytosol. 3-hydroxyacyl-CoA dehydrogenase (3-oxooctanoyl-CoA) (EC 1.1.1.35), encoded by WP_076695051.1 or WP_076703996.1.
- Acetyl-CoA + Octanoyl-CoA (n-C8:0CoA) <=> 3-Oxodecanoyl-CoA + CoA in the cytosol. Acetyl-CoA C-acyltransferase (octanoyl-CoA) (r) (EC 2.3.1.9), encoded by WP_076694703.1 or WP_076695047.1 or WP_076703240.1 or WP_083716735.1.
- 3-Oxodecanoyl-CoA + H+ + NADH <=> (S)-3-Hydroxydecanoyl-CoA + NAD+ in the cytosol. 3-hydroxyacyl-CoA dehydrogenase (3-oxodecanoyl-CoA) (EC 1.1.1.35), encoded by WP_076694606.1 or WP_076697981.1 or WP_076701390.1.
- (S)-3-Hydroxydecanoyl-CoA <=> Trans-Dec-2-enoyl-CoA + H2O in the cytosol. 3-hydroxyacyl-CoA dehydratase (3-hydroxydecanoyl-CoA) (EC 4.2.1.74), encoded by WP_076697981.1 or WP_076699234.1 or WP_076703165.1 or WP_076706235.1 or WP_076706272.1.
- Decanoyl-CoA (n-C10:0CoA) + FAD <=> Trans-Dec-2-enoyl-CoA + FADH2 in the cytosol. Acyl-CoA dehydrogenase (decanoyl-CoA) (EC 1.3.99.3), encoded by WP_076694243.1 or WP_076697978.1 or WP_076703246.1.
- (S)-3-Hydroxydecanoyl-CoA + NAD+ => 3-Oxodecanoyl-CoA + H+ + NADH in the cytosol. 3-hydroxyacyl-CoA dehydrogenase (3-oxodecanoyl-CoA) (EC 1.1.1.35), encoded by WP_076695051.1 or WP_076703996.1.
- Acetyl-CoA + Dodecanoyl-CoA (n-C12:0CoA) <=> 3-Oxotetradecanoyl-CoA + CoA in the cytosol. Acetyl-CoA C-acyltransferase (dodecanoyl-CoA) (r) (EC 2.3.1.9), encoded by WP_076694703.1 or WP_076695047.1 or WP_076703240.1 or WP_083716735.1.
- 3-Oxotetradecanoyl-CoA + H+ + NADH <=> (S)-3-Hydroxytetradecanoyl-CoA + NAD+ in the cytosol. 3-hydroxyacyl-CoA dehydrogenase (3-oxotetradecanoyl-CoA) (EC 1.1.1.35), encoded by WP_076694606.1 or WP_076697981.1 or WP_076701390.1.
- (S)-3-Hydroxytetradecanoyl-CoA + NAD+ => 3-Oxotetradecanoyl-CoA + H+ + NADH in the cytosol. 3-hydroxyacyl-CoA dehydrogenase (3-oxotetradecanoyl-CoA) (EC 1.1.1.35), encoded by WP_076695051.1 or WP_076703996.1.
- Acetyl-CoA + Tetradecanoyl-CoA (n-C14:0CoA) <=> 3-Oxohexadecanoyl-CoA + CoA in the cytosol. Acetyl-CoA C-acyltransferase (tetradecanoyl-CoA) (r) (EC 2.3.1.9), encoded by WP_076694703.1 or WP_076695047.1 or WP_076703240.1 or WP_083716735.1.
- 3-Oxohexadecanoyl-CoA + H+ + NADH <=> (S)-3-Hydroxyhexadecanoyl-CoA + NAD+ in the cytosol. 3-hydroxyacyl-CoA dehydrogenase (3-oxohexadecanoyl-CoA) (EC 1.1.1.35), encoded by WP_076694606.1 or WP_076697981.1 or WP_076701390.1.
- (S)-3-Hydroxyhexadecanoyl-CoA + NAD+ => 3-Oxohexadecanoyl-CoA + H+ + NADH in the cytosol. 3-hydroxyacyl-CoA dehydrogenase (3-oxohexadecanoyl-CoA) (EC 1.1.1.35), encoded by WP_076695051.1 or WP_076703996.1.
- 3-Oxooctadecanoyl-CoA + CoA <=> Acetyl-CoA + Palmitoyl-CoA (n-C16:0CoA) in the cytosol. Acetyl-CoA acyltransferase (hexadecanoyl-CoA), (r), encoded by WP_076695047.1 or WP_076703240.1 or WP_083716735.1.
- Acetyl-CoA + ATP + Bicarbonate => ADP + H+ + Malonyl-CoA + Phosphate in the cytosol. Acetyl-CoA carboxylase (EC 6.4.1.2), encoded by WP_076695691.1 and WP_076695693.1 and WP_076698379.1 and WP_076699952.1.
- Acyl carrier protein + Malonyl-CoA <=> CoA + Malonyl-[acyl-carrier protein] in the cytosol. Malonyl-CoA-ACP transacylase (EC 2.3.1.86), encoded by WP_076704197.1.
- Acetoacetyl-ACP + 14 H+ + 4 Malonyl-[acyl-carrier protein] + 10 NADPH => 4 Acyl carrier protein + 4 CO2 + Dodecanoyl-ACP (n-C12:0ACP) + 5 H2O + 10 NADP+ in the cytosol. Fatty acid biosynthesis (n-C12:0), encoded by (WP_076696358.1 and WP_076696360.1 and WP_076704200.1 and WP_076704517.1) or (WP_076696358.1 and WP_076704200.1 and WP_076704334.1 and WP_076704517.1).
- Acyl carrier protein + Acetyl-CoA <=> Acetyl-ACP + CoA in the cytosol. Acetyl-CoA ACP transacylase (EC 2.3.1.86), encoded by WP_076696360.1 or WP_076704029.1 or WP_076704334.1 or (WP_007800270.1 and WP_076704029.1).
- Acetyl-ACP + H+ + Malonyl-[acyl-carrier protein] => Acyl carrier protein + Acetoacetyl-ACP + CO2 in the cytosol. Beta-ketoacyl-ACP synthase (EC 2.3.1.86), encoded by WP_076696360.1 or WP_076704029.1 or WP_076704334.1 or WP_076704893.1.
- Acetoacetyl-ACP + 17 H+ + 5 Malonyl-[acyl-carrier protein] + 12 NADPH => 5 Acyl carrier protein + 5 CO2 + 6 H2O + Myristoyl-ACP (n-C14:0ACP) + 12 NADP+ in the cytosol. Fatty acid biosynthesis (n-C14:0), encoded by (WP_076696358.1 and WP_076696360.1 and WP_076704200.1 and WP_076704517.1) or (WP_076696358.1 and WP_076704200.1 and WP_076704334.1 and WP_076704517.1).
- Acetoacetyl-ACP + 20 H+ + 6 Malonyl-[acyl-carrier protein] + 14 NADPH => 6 Acyl carrier protein + 6 CO2 + 7 H2O + 14 NADP+ + Palmitoyl-ACP (n-C16:0ACP) in the cytosol. Fatty acid biosynthesis (n-C16:0), encoded by (WP_076696358.1 and WP_076696360.1 and WP_076704200.1 and WP_076704517.1) or (WP_076696358.1 and WP_076704200.1 and WP_076704334.1 and WP_076704517.1).
- Dodecanoyl-ACP (n-C12:0ACP) + 2 H+ + Malonyl-[acyl-carrier protein] + NADPH => (R)-3-Hydroxytetradecanoyl-[acyl-carrier protein] + Acyl carrier protein + CO2 + NADP+ in the cytosol. 3-hydroxy-myristoyl-ACP synthesis, encoded by (WP_076696360.1 and WP_076704200.1) or (WP_076704200.1 and WP_076704334.1).
- Acetyl-CoA + H+ + Malonyl-[acyl-carrier protein] => Acetoacetyl-ACP + CO2 + CoA in the cytosol. Beta-ketoacyl-ACP synthase (2) (EC 2.3.1.180), encoded by WP_076704029.1 or WP_076704334.1.
- H+ + Malonyl-[acyl-carrier protein] => Acetyl-ACP + CO2 in the cytosol. Malonyl-ACP decarboxylase (EC 4.1.1.87), encoded by WP_076696360.1 or WP_076704029.1 or WP_076704334.1 or WP_076704893.1.
- 3-Oxododecanoyl-CoA + CoA => Acetyl-CoA + Decanoyl-CoA (n-C10:0CoA) in the cytosol. Acetyl-CoA C-acyltransferase (decanoyl-CoA) (r) (EC 2.3.1.9), encoded by WP_076694703.1 or WP_076695047.1 or WP_076703240.1 or WP_083716735.1.
- H2O + 0.02 CDPdiacylglycerol (E coli) => CMP + 2 H+ + 0.02 Phosphatidate (E.coli) in the cytosol. CDP-Diacylglycerol pyrophostatase (Ecoli), no gene assigned.
- CTP + H+ + 0.02 Phosphatidate (E.coli) <=> Diphosphate + 0.02 CDPdiacylglycerol (E coli) in the cytosol. CDP-Diacylglycerol synthetase (Ecoli), encoded by WP_076704434.1.
- 3-Oxododecanoyl-CoA + H+ + NADH <=> (S)-3-Hydroxydodecanoyl-CoA + NAD+ in the cytosol. 3-hydroxyacyl-CoA dehydrogenase (3-oxododecanoyl-CoA) (EC 1.1.1.35), encoded by WP_076694606.1 or WP_076697981.1 or WP_076701390.1.
- (S)-3-Hydroxydodecanoyl-CoA + NAD+ => 3-Oxododecanoyl-CoA + H+ + NADH in the cytosol. 3-hydroxyacyl-CoA dehydrogenase (3-oxododecanoyl-CoA) (EC 1.1.1.35), encoded by WP_076695051.1 or WP_076703996.1.
- 3-Oxooctadecanoyl-CoA + H+ + NADH <=> (S)-3-Hydroxyoctadecanoyl-CoA + NAD+ in the cytosol. 3-hydroxyacyl-CoA dehydrogenase (3-oxooctadecanoyl-CoA), peroxisomal (EC 1.1.1.35), encoded by WP_076694606.1 or WP_076701390.1.
- (S)-3-Hydroxyoctadecanoyl-CoA + NAD+ => 3-Oxooctadecanoyl-CoA + H+ + NADH in the cytosol. 3-hydroxyacyl-CoA dehydrogenase (3-oxooctadecanoyl-CoA) (EC 1.1.1.35), encoded by WP_076703996.1.